TCA cycle in Pyrococcus abyssi GE5 Orsay

Genome GCF_000195935.2 (Euryarchaeota); 4 of 16 orthologous groups present.

- LeuB, Isocitrate dehydrogenase (COG0473; EC 1.1.1.42): PAB_RS02330 (WP_010867562.1, 346 aa), PAB_RS07255 (WP_010868467.1, 354 aa)
  D-threo-isocitrate + NADP(+) = 2-oxoglutarate + CO2 + NADPH
- TtdA, Fumarate hydratase class I, N-terminal domain (COG1951; EC 4.2.1.2): PAB_RS02605 (WP_010867612.1, 271 aa)
  (S)-malate = fumarate + H2O
- FumA, Fumarate hydratase class I, C-terminal domain (COG1838; EC 4.2.1.2): PAB_RS02600 (WP_010867611.1, 165 aa)
  (S)-malate = fumarate + H2O
- AllD, Malate dehydrogenase (COG2055; EC 1.1.1.37): PAB_RS04565 (WP_010867978.1, 362 aa)
  (S)-malate + NAD(+) = oxaloacetate + NADH + H(+)
Not found in this genome: GltA (COG0372), AcnA (COG1048), AcnB (COG1049), Icd (COG0538), IcdM (COG2838), SucA (COG0567), SucD (COG0074), SucC (COG0045), SdhA (COG1053), SdhB/FrdB (COG0479), FumC (COG0114), Mdh (COG0039)
